# Pantothenate and CoA biosynthesis - Hemiscyllium ocellatum (epaulette shark)
KEGG pathway hoc00770
Organism: Hemiscyllium ocellatum (epaulette shark) (Eukaryotes > Animals > other Vertebrates > Cartilaginous fishes)
Derived from the reference map by orthology, which does not show that the pathway is active here.
Class: Metabolism > Metabolism of cofactors and vitamins

## Coenzyme A biosynthesis, pantothenate => CoA (module M00120, complete in this genome)
1) Pantothenate => D-4'-Phosphopantothenate. ATP + Pantothenate <=> ADP + D-4'-Phosphopantothenate (R03018, EC 2.7.1.33). Catalysed by type II pantothenate kinase: 132817858, 132823157, 132826222.
2) D-4'-Phosphopantothenate => (R)-4'-Phosphopantothenoyl-L-cysteine. ATP + D-4'-Phosphopantothenate + L-Cysteine <=> AMP + Diphosphate + (R)-4'-Phosphopantothenoyl-L-cysteine (R04230, EC 6.3.2.51). Catalysed by phosphopantothenate---cysteine ligase (ATP): ppcs (132833713).
3) (R)-4'-Phosphopantothenoyl-L-cysteine => Pantetheine 4'-phosphate. (R)-4'-Phosphopantothenoyl-L-cysteine <=> Pantetheine 4'-phosphate + CO2 (R03269, EC 4.1.1.36). Catalysed by phosphopantothenoylcysteine decarboxylase: ppcdc (132834681).
4) Pantetheine 4'-phosphate <=> Dephospho-CoA. ATP + Pantetheine 4'-phosphate <=> Diphosphate + Dephospho-CoA (R03035, EC 2.7.7.3). Catalysed by phosphopantetheine adenylyltransferase / dephospho-CoA kinase: coasy (132830893).
5) Dephospho-CoA => CoA. ATP + Dephospho-CoA <=> ADP + CoA (R00130, EC 2.7.1.24). Catalysed by phosphopantetheine adenylyltransferase / dephospho-CoA kinase: coasy.

## Pyrimidine degradation, uracil => beta-alanine, thymine => 3-aminoisobutanoate (module M00046, complete in this genome)
1) Uracil <=> 5,6-Dihydrouracil. 5,6-Dihydrouracil + NADP+ <=> Uracil + NADPH + H+ (R00978, EC 1.3.1.2). Catalysed by dihydropyrimidine dehydrogenase (NADP+): 132819159.
2) 5,6-Dihydrouracil => 3-Ureidopropionate. 5,6-Dihydrouracil + H2O <=> 3-Ureidopropionate (R02269, EC 3.5.2.2). Catalysed by dihydropyrimidinase: dpys (132815209).
3) 3-Ureidopropionate => beta-Alanine. 3-Ureidopropionate + H2O <=> beta-Alanine + CO2 + Ammonia (R00905, EC 3.5.1.6). Catalysed by beta-ureidopropionase: upb1 (132827419).
4) New starting compound: Thymine => (R)-5,6-Dihydrothymine. (R)-5,6-Dihydrothymine + NADP+ <=> Thymine + NADPH + H+ (R01415, EC 1.3.1.2). Catalysed by dihydropyrimidine dehydrogenase (NADP+): 132819159.
5) (R)-5,6-Dihydrothymine => (R)-3-Ureidoisobutyrate. (R)-5,6-Dihydrothymine + H2O <=> (R)-3-Ureidoisobutyrate (R03055, EC 3.5.2.2). Catalysed by dihydropyrimidinase: dpys.
6) (R)-3-Ureidoisobutyrate => (R)-3-Amino-2-methylpropanoate. (R)-3-Ureidoisobutyrate + H2O <=> (R)-3-Amino-2-methylpropanoate + CO2 + Ammonia (R04666, EC 3.5.1.6). Catalysed by beta-ureidopropionase: upb1.

## Further reactions
* L-Valine <=> 3-Methyl-2-oxobutanoic acid. L-Valine + 2-Oxoglutarate <=> 3-Methyl-2-oxobutanoic acid + L-Glutamate (R01214, EC 2.6.1.42). Catalysed by branched-chain amino acid aminotransferase: 132826790, 132831521.
* L-Aspartate => beta-Alanine. L-Aspartate <=> beta-Alanine + CO2 (R00489, EC 4.1.1.11). Catalysed by sulfinoalanine decarboxylase / aspartate 1-decarboxylase: 132805824, 132832330.
* 3-Aminopropanal => beta-Alanine. 3-Aminopropanal + NAD+ + H2O <=> beta-Alanine + NADH + H+ (R00904, EC 1.2.1.3). Catalysed by aldehyde dehydrogenase (NAD+): 132827074, 132830201, 132830589, 132831435.
* Pantetheine 4'-phosphate <=> Dephospho-CoA. Dephospho-CoA + H2O <=> Pantetheine 4'-phosphate + AMP (R03036, EC 3.6.1.9). Catalysed by ectonucleotide pyrophosphatase/phosphodiesterase family member 1/3: 132833011, 132835573.
* CoA + Apo-[acyl-carrier protein] => Acyl-carrier protein + Adenosine 3',5'-bisphosphate. CoA + Apo-[acyl-carrier protein] <=> Adenosine 3',5'-bisphosphate + Acyl-carrier protein (R01625, EC 2.7.8.-). Catalysed by 4'-phosphopantetheinyl transferase: aasdhppt (132816759).
* Pantetheine => Pantetheine 4'-phosphate. ATP + Pantetheine <=> ADP + Pantetheine 4'-phosphate (R02971, EC 2.7.1.33). Catalysed by type II pantothenate kinase: 132817858, 132823157, 132826222.
* N-((R)-Pantothenoyl)-L-cysteine => (R)-4'-Phosphopantothenoyl-L-cysteine. ATP + N-((R)-Pantothenoyl)-L-cysteine <=> ADP + (R)-4'-Phosphopantothenoyl-L-cysteine (R04391, EC 2.7.1.33). Catalysed by type II pantothenate kinase: 132817858, 132823157, 132826222.

## Modules complete in this genome
* Pyrimidine degradation, uracil => beta-alanine, thymine => 3-aminoisobutanoate (M00046)
* Coenzyme A biosynthesis, pantothenate => CoA (M00120)
